One subsystem of EMBL GEMs Acidithiobacillus ferrooxidans ATCC 23270, a genome-scale metabolic model of Acidithiobacillus ferrooxidans ATCC 23270: 8 reactions and 7 genes.
The model file names no subsystems; reactions are grouped by the subsystem or pathway that their identifiers have in BiGG, VMH, KEGG or MetaCyc, so a group may be only a fragment of its pathway.

1. Fumarase, EC 4.2.1.2
   Fumarate + H2O ⇌ L-Malate  (cytosol)
   Genes: fumC [WP_009565770_1]

2. Malate dehydrogenase, EC 1.1.1.37
   L-Malate + Nicotinamide adenine dinucleotide ⇌ H+ + Nicotinamide adenine dinucleotide - reduced + Oxaloacetate  (cytosol)
   Genes: AFE_RS13755 [WP_012537534_1]

3. Citrate synthase, EC 2.3.3.3
   Acetyl-CoA + H2O + Oxaloacetate → Citrate + Coenzyme A + H+  (cytosol)
   Genes: AFE_RS14055 [WP_012537576_1]

4. Aconitase, EC 4.2.1.3
   Citrate ⇌ Isocitrate  (cytosol)
   Genes: AFE_RS01995 [WP_012536129_1]

5. Aconitase (half-reaction B, Isocitrate hydro-lyase), EC 4.2.1.3
   Cis-Aconitate + H2O ⇌ Isocitrate  (cytosol)
   Genes: AFE_RS01995 [WP_012536129_1]

6. Isocitrate dehydrogenase (NADP), EC 1.1.1.42
   Isocitrate + Nicotinamide adenine dinucleotide phosphate ⇌ 2-Oxoglutarate + CO2 + Nicotinamide adenine dinucleotide phosphate - reduced  (cytosol)
   Genes: icd [WP_012606555_1]

7. Aconitase (half-reaction A, Citrate hydro-lyase), EC 4.2.1.3
   Citrate ⇌ Cis-Aconitate + H2O  (cytosol)
   Genes: AFE_RS01995 [WP_012536129_1]

8. Succinyl-CoA synthetase (ADP-forming), EC 6.2.1.5
   ATP + Coenzyme A + Succinate ⇌ ADP + Phosphate + Succinyl-CoA  (cytosol)
   Genes: sucC [WP_009564695_1] and sucD [WP_012536131_1]

Genes: AFE_RS01995, AFE_RS14055, fumC, icd, AFE_RS13755, sucC, sucD

Subsystem: Citric Acid Cycle